Epilithonimonas zeae ZM18

Carbohydrate-active enzymes of this genome, by CAZy family (locus or protein name [GenBank protein]).
Taxonomy ID: 1416779
Lineage: cellular organisms; Bacteria; Pseudomonadati; FCB group; Bacteroidota/Chlorobiota group; Bacteroidota; Flavobacteriia; Flavobacteriales; Weeksellaceae; Chryseobacterium group; Epilithonimonas
Glycoside Hydrolases (GH) in 68 proteins; GlycosylTransferases (GT) in 60 proteins; Polysaccharide Lyases (PL) in 6 proteins; Carbohydrate Esterases (CE) in 12 proteins; Carbohydrate-Binding Modules (CBM) in 20 proteins

GH2
  KI430_01075 [UQB69067.1]
  KI430_02155 [UQB69257.1]
GH3
  KI430_01040 (BglX) [UQB69060.1]
  KI430_09890 (BglX) [UQB67356.1]
  KI430_15560 [UQB68421.1]
  KI430_04725 [UQB69738.1]
  KI430_01030 [UQB69059.1]
  KI430_00235 [UQB68910.1]
  KI430_04695 [UQB69733.1]
  KI430_17135 (BglX) [UQB68709.1]
  KI430_03200 (BglX) [UQB69449.1]
  KI430_04670 [UQB69728.1]
GH5
  KI430_01080 [UQB69068.1]
GH5+CBM6
  KI430_00440 [UQB68948.1]
GH10
  KI430_00300 [UQB68922.1]
GH13
  KI430_07540 [UQB70266.1]
  KI430_12530 [UQB67854.1]
  KI430_10175 [UQB67407.1]
  KI430_06200 [UQB70017.1]
  KI430_14365 [UQB68197.1]
  KI430_02090 [UQB69245.1]
  KI430_02940 [UQB69401.1]
GH16
  KI430_03165 [UQB69442.1]
GH23
  KI430_01825 [UQB69202.1]
GH25
  KI430_16590 [UQB68609.1]
GH28
  KI430_02240 [UQB69274.1]
  KI430_01295 [UQB69105.1]
  KI430_02150 [UQB69256.1]
  KI430_16225 [UQB68544.1]
GH30
  KI430_00230 [UQB68909.1]
  KI430_03170 [UQB69443.1]
  KI430_03160 [UQB69441.1]
GH31
  KI430_00190 [UQB68902.1]
GH43
  KI430_17990 [UQB68864.1]
  KI430_00305 [UQB68923.1]
GH43+CBM6
  KI430_00210 [UQB68906.1]
  KI430_00205 [UQB68905.1]
  KI430_00195 [UQB68903.1]
GH43+CBM91
  KI430_01285 [UQB70508.1]
  KI430_00175 [UQB68899.1]
  KI430_00180 [UQB68900.1]
GH50
  KI430_01035 [UQB70504.1]
GH51
  KI430_00240 [UQB68911.1]
GH67
  KI430_00310 [UQB68924.1]
GH73
  KI430_08335 [UQB70419.1]
GH73+CBM50
  KI430_08995 [UQB67192.1]
GH92
  KI430_01780 [UQB69196.1]
  KI430_15815 [UQB68469.1]
GH95
  KI430_00170 [UQB68898.1]
GH97
  KI430_00215 [UQB68907.1]
  KI430_10540 [UQB67476.1]
  KI430_07550 [UQB70268.1]
GH105
  KI430_01280 [UQB69104.1]
  KI430_02180 [UQB69262.1]
  KI430_02255 [UQB69277.1]
GH106
  KI430_02165 [UQB69259.1]
GH115
  KI430_00225 [UQB68908.1]
GH117
  KI430_11275 [UQB67616.1]
GH130
  KI430_02800 [UQB69377.1]
GH144
  KI430_07445 [UQB70247.1]
  KI430_17125 [UQB68707.1]
GH146
  KI430_00285 [UQB68919.1]
GH171
  KI430_17585 [UQB68791.1]
GHnc
  KI430_11730 [UQB67703.1]
GT1
  KI430_15060 [UQB68323.1]
GT2
  KI430_09590 [UQB67301.1]
  KI430_11995 [UQB67754.1]
  KI430_03040 [UQB69420.1]
  KI430_12065 [UQB67768.1]
  KI430_14120 [UQB68153.1]
  KI430_17405 [UQB68758.1]
  KI430_03345 [UQB69476.1]
  KI430_12000 [UQB67755.1]
  KI430_11990 [UQB67753.1]
  KI430_10370 [UQB67446.1]
  KI430_10400 [UQB67452.1]
  KI430_15135 [UQB68337.1]
  KI430_04775 [UQB69748.1]
  KI430_11415 [UQB67643.1]
  KI430_12075 [UQB67770.1]
  KI430_15130 [UQB68336.1]
  KI430_17420 [UQB68761.1]
  KI430_07905 [UQB70337.1]
  KI430_15220 [UQB68354.1]
  KI430_10405 [UQB67453.1]
  KI430_11245 [UQB67610.1]
  KI430_12500 [UQB67849.1]
  KI430_15145 [UQB68339.1]
  KI430_03520 [UQB69509.1]
  KI430_06830 [UQB70135.1]
GT4
  KI430_12090 [UQB67773.1]
  KI430_13280 [UQB67995.1]
  KI430_17425 [UQB68762.1]
  KI430_12060 [UQB67767.1]
  KI430_10365 [UQB67445.1]
  KI430_07895 [UQB70335.1]
  KI430_12120 [UQB67779.1]
  KI430_02795 [UQB69376.1]
  KI430_14510 [UQB68226.1]
  KI430_10350 [UQB67442.1]
  KI430_03810 [UQB69563.1]
  KI430_10385 [UQB67449.1]
  KI430_17415 [UQB68760.1]
  KI430_10380 [UQB67448.1]
  KI430_15125 [UQB68335.1]
  KI430_15565 (BshA) [UQB68422.1]
GT5
  KI430_05965 [UQB69970.1]
  KI430_16505 (fragment) [UQB68594.1]
GT9
  KI430_13160 [UQB70589.1]
  KI430_14115 [UQB70599.1]
GT14
  KI430_02750 [UQB69367.1]
GT19
  KI430_14905 (LpxB) [UQB68294.1]
GT28
  KI430_13740 (MurG) [UQB68082.1]
GT30
  KI430_15210 [UQB68352.1]
GT32
  KI430_02095 [UQB69246.1]
GT35
  KI430_17295 (GlgP) [UQB68741.1]
GT51
  KI430_14015 [UQB68134.1]
  KI430_07210 (MtgA) [UQB70206.1]
GT119
  KI430_14355 (RodA) [UQB68195.1]
  KI430_13735 [UQB68081.1]
GT122
  KI430_11260 [UQB67613.1]
GTnc
  KI430_12020 [UQB67759.1]
  KI430_12845 (fragment) [UQB70587.1]
  KI430_06990 [UQB70167.1]
PL1
  KI430_02145 [UQB70522.1]
  KI430_02225 [UQB69271.1]
  KI430_01320 [UQB69110.1]
PL1+CBM77
  KI430_01270 [UQB69102.1]
PL10
  KI430_06770 (PelA) [UQB70125.1]
PL11
  KI430_02175 [UQB69261.1]
CE4
  KI430_11390 [UQB67638.1]
CE8
  KI430_01305 [UQB69107.1]
  KI430_01275 [UQB69103.1]
CE11
  KI430_07380 [UQB70234.1]
CE12
  KI430_01290 [UQB70509.1]
  KI430_02160 [UQB69258.1]
  KI430_02250 [UQB69276.1]
CE14
  KI430_15265 (Bshb1) [UQB68363.1]
CE20
  KI430_00220 [UQB70496.1]
  KI430_00290 [UQB68920.1]
CBM6
  KI430_01045 [UQB69061.1]
CBM20+GH77
  KI430_09315 [UQB67252.1]
CBM48+CEnc
  KI430_17635 [UQB68801.1]
CBM48+GH13
  KI430_05970 (GlgB) [UQB69971.1]
CBM50+CBM50+CBM50
  KI430_11900 [UQB67737.1]
CBM51+GH27
  KI430_00200 [UQB68904.1]
CBM98+CBM48+GH13
  KI430_10195 [UQB67411.1]
CBM109+CE8
  KI430_01325 [UQB69111.1]
CBMnc
  KI430_01315 [UQB69109.1]
  KI430_01310 [UQB69108.1]